One subsystem of EMBL GEMs Caballeronia sordidicola, a genome-scale metabolic model of Caballeronia sordidicola: 196 reactions and 27 genes (part 1 of 2).
The model file names no subsystems; reactions are grouped by the subsystem or pathway that their identifiers have in BiGG, VMH, KEGG or MetaCyc, so a group may be only a fragment of its pathway.

1. Acyl-(acyl carrier protein):phosphate acyltransferase (C12:0)
   Dodecanoyl-ACP (n-C12:0ACP) + H+ + Phosphate → Acyl carrier protein + Dodecanoly-phosphate (n-C12:0)  (cytosol)

2. Acyl-phosphate:glycerol-3-phosphate acyltransferase (C12:0)
   Dodecanoly-phosphate (n-C12:0) + Glycerol 3-phosphate → 1-dodecanoyl-sn-glycerol 3-phosphate + H+ + Phosphate  (cytosol)
   Genes: WP_060858050.1

3. 1-tetradecanoyl-sn-glycerol 3-phosphate O-acyltransferase (n-C12:0), EC 2.3.1.51
   1-dodecanoyl-sn-glycerol 3-phosphate + Dodecanoyl-ACP (n-C12:0ACP) → Acyl carrier protein + 1,2-didodecanoyl-sn-glycerol 3-phosphate  (cytosol)

4. CDP-diacylglycerol synthetase (n-C12:0), EC 2.7.7.41
   CTP + H+ + 1,2-didodecanoyl-sn-glycerol 3-phosphate → CDP-1,2-didodecanoylglycerol + Diphosphate  (cytosol)
   Genes: WP_060816783.1

5. CDP-Diacylglycerol pyrophostatase (n-C12:0), EC 3.6.1.26
   CDP-1,2-didodecanoylglycerol + H2O → CMP + 2 H+ + 1,2-didodecanoyl-sn-glycerol 3-phosphate  (cytosol)
   Genes: WP_060856703.1

6. Phosphatidate phosphatase (n-C12:0)
   H2O + 1,2-didodecanoyl-sn-glycerol 3-phosphate → 1,2-Diacyl-sn-glycerol (didodecanoyl, n-C12:0) + Phosphate  (cytosol)

7. Diacylglycerol kinase (n-C12:0)
   1,2-Diacyl-sn-glycerol (didodecanoyl, n-C12:0) + ATP → ADP + H+ + 1,2-didodecanoyl-sn-glycerol 3-phosphate  (cytosol)
   Genes: WP_060858492.1

8. Phosphatidylglycerol synthase (n-C12:0), EC 2.7.8.5
   CDP-1,2-didodecanoylglycerol + Glycerol 3-phosphate → CMP + H+ + Phosphatidylglycerophosphate (didodecanoyl, n-C12:0)  (cytosol)
   Genes: WP_060819787.1

9. Phosphatidylglycerol phosphate phosphatase (n-C14:0), EC 3.1.3.27
   H2O + Phosphatidylglycerophosphate (didodecanoyl, n-C12:0) → Phosphatidylglycerol (didodecanoyl, n-C12:0) + Phosphate  (cytosol)
   Genes: WP_060859036.1

10. Phosphatidylserine syntase (n-C12:0), EC 2.7.8.8
   CDP-1,2-didodecanoylglycerol + L-Serine → CMP + H+ + Phosphatidylserine (didodecanoyl, n-C12:0)  (cytosol)
   Genes: WP_060858502.1

11. Phosphatidylserine decarboxylase (n-C12:0), EC 4.1.1.65
   H+ + Phosphatidylserine (didodecanoyl, n-C12:0) → CO2 + Phosphatidylethanolamine (didodecanoyl, n-C12:0)  (cytosol)
   Genes: WP_060858501.1

12. Acyl-(acyl carrier protein):phosphate acyltransferase (C14:0)
   H+ + Myristoyl-ACP (n-C14:0ACP) + Phosphate → Acyl carrier protein + Tetradecanoyl-phosphate (n-C14:0)  (cytosol)

13. Acyl-phosphate:glycerol-3-phosphate acyltransferase (C14:0)
   Glycerol 3-phosphate + Tetradecanoyl-phosphate (n-C14:0) → 1-tetradecanoyl-sn-glycerol 3-phosphate + H+ + Phosphate  (cytosol)
   Genes: WP_060858050.1

14. 1-tetradecanoyl-sn-glycerol 3-phosphate O-acyltransferase (n-C14:0), EC 2.3.1.51
   1-tetradecanoyl-sn-glycerol 3-phosphate + Myristoyl-ACP (n-C14:0ACP) → Acyl carrier protein + 1,2-ditetradecanoyl-sn-glycerol 3-phosphate  (cytosol)

15. CDP-diacylglycerol synthetase (n-C14:0), EC 2.7.7.41
   CTP + H+ + 1,2-ditetradecanoyl-sn-glycerol 3-phosphate → CDP-1,2-ditetradecanoylglycerol + Diphosphate  (cytosol)

16. CDP-Diacylglycerol pyrophostatase (n-C14:0), EC 3.6.1.26
   CDP-1,2-ditetradecanoylglycerol + H2O → CMP + 2 H+ + 1,2-ditetradecanoyl-sn-glycerol 3-phosphate  (cytosol)
   Genes: WP_060856703.1

17. Phosphatidate phosphatase (n-C14:0)
   H2O + 1,2-ditetradecanoyl-sn-glycerol 3-phosphate → 1,2-Diacyl-sn-glycerol (ditetradecanoyl, n-C14:0) + Phosphate  (cytosol)

18. Diacylglycerol kinase (n-C14:0)
   1,2-Diacyl-sn-glycerol (ditetradecanoyl, n-C14:0) + ATP → ADP + H+ + 1,2-ditetradecanoyl-sn-glycerol 3-phosphate  (cytosol)
   Genes: WP_060858492.1

19. Phosphatidylglycerol synthase (n-C14:0)
   CDP-1,2-ditetradecanoylglycerol + Glycerol 3-phosphate → CMP + H+ + Phosphatidylglycerophosphate (ditetradecanoyl, n-C14:0)  (cytosol)

20. Phosphatidylglycerol phosphate phosphatase (n-C14:0)
   H2O + Phosphatidylglycerophosphate (ditetradecanoyl, n-C14:0) → Phosphatidylglycerol (ditetradecanoyl, n-C14:0) + Phosphate  (cytosol)
   Genes: WP_060859036.1

21. Phosphatidylserine syntase (n-C14:0)
   CDP-1,2-ditetradecanoylglycerol + L-Serine → CMP + H+ + Phosphatidylserine (ditetradecanoyl, n-C14:0)  (cytosol)

22. Phosphatidylserine decarboxylase (n-C14:0)
   H+ + Phosphatidylserine (ditetradecanoyl, n-C14:0) → CO2 + Phosphatidylethanolamine (ditetradecanoyl, n-C14:0)  (cytosol)
   Genes: WP_060858501.1

23. Acyl-(acyl carrier protein):phosphate acyltransferase (C14:1)
   H+ + Phosphate + Cis-tetradec-7-enoyl-[acyl-carrier protein] (n-C14:1) → Acyl carrier protein + Tetradecanoyl-phosphate (n-C14:1)  (cytosol)

24. Acyl-phosphate:glycerol-3-phosphate acyltransferase (C14:1)
   Glycerol 3-phosphate + Tetradecanoyl-phosphate (n-C14:1) → 1-tetradec-7-enoyl-sn-glycerol 3-phosphate + H+ + Phosphate  (cytosol)
   Genes: WP_060858050.1

25. 1-tetradec-7-enoyl-sn-glycerol 3-phosphate O-acyltransferase (n-C14:1), EC 2.3.1.51
   1-tetradec-7-enoyl-sn-glycerol 3-phosphate + Cis-tetradec-7-enoyl-[acyl-carrier protein] (n-C14:1) → Acyl carrier protein + 1,2-ditetradec-7-enoyl-sn-glycerol 3-phosphate  (cytosol)

26. CDP-diacylglycerol synthetase (n-C14:1), EC 2.7.7.41
   CTP + H+ + 1,2-ditetradec-7-enoyl-sn-glycerol 3-phosphate → CDP-1,2-ditetradec-7-enoylglycerol + Diphosphate  (cytosol)

27. CDP-Diacylglycerol pyrophostatase (n-C14:1), EC 3.6.1.26
   CDP-1,2-ditetradec-7-enoylglycerol + H2O → CMP + 2 H+ + 1,2-ditetradec-7-enoyl-sn-glycerol 3-phosphate  (cytosol)
   Genes: WP_060856703.1

28. Phosphatidate phosphatase (n-C14:1)
   H2O + 1,2-ditetradec-7-enoyl-sn-glycerol 3-phosphate → 1,2-Diacyl-sn-glycerol (ditetradec-7-enoyl, n-C14:1) + Phosphate  (cytosol)

29. Diacylglycerol kinase (n-C14:1)
   1,2-Diacyl-sn-glycerol (ditetradec-7-enoyl, n-C14:1) + ATP → ADP + H+ + 1,2-ditetradec-7-enoyl-sn-glycerol 3-phosphate  (cytosol)
   Genes: WP_060858492.1

30. Phosphatidylglycerol synthase (n-C14:1)
   CDP-1,2-ditetradec-7-enoylglycerol + Glycerol 3-phosphate → CMP + H+ + Phosphatidylglycerophosphate (ditetradec-7-enoyl, n-C14:1)  (cytosol)

31. Phosphatidylglycerol phosphate phosphatase (n-C14:1)
   H2O + Phosphatidylglycerophosphate (ditetradec-7-enoyl, n-C14:1) → Phosphatidylglycerol (ditetradec-7-enoyl, n-C14:1) + Phosphate  (cytosol)
   Genes: WP_060859036.1

32. Phosphatidylserine syntase (n-C14:1)
   CDP-1,2-ditetradec-7-enoylglycerol + L-Serine → CMP + H+ + Phosphatidylserine (ditetradec-7-enoyl, n-C14:1)  (cytosol)

33. Phosphatidylserine decarboxylase (n-C14:1)
   H+ + Phosphatidylserine (ditetradec-7-enoyl, n-C14:1) → CO2 + Phosphatidylethanolamine (ditetradec-7-enoyl, n-C14:1)  (cytosol)
   Genes: WP_060858501.1

34. Acylphosphatase (C14:1)
   H2O + Tetradecanoyl-phosphate (n-C14:1) → 2 H+ + Phosphate + Tetradecenoate (n-C14:1)  (cytosol)
   Genes: WP_060817954.1

35. 2-acyl-glycerophospho-ethanolamine acyltransferase (n-C14:1)
   2-Acyl-sn-glycero-3-phosphoethanolamine (n-C14:1) + ATP + Tetradecenoate (n-C14:1) → AMP + Phosphatidylethanolamine (ditetradec-7-enoyl, n-C14:1) + Diphosphate  (cytosol)
   Genes: WP_060819072.1

36. 2-acyl-glycerophospho-glycerol acyltransferase (n-C14:1)
   2-Acyl-sn-glycero-3-phosphoglycerol (n-C14:1) + ATP + Tetradecenoate (n-C14:1) → AMP + Phosphatidylglycerol (ditetradec-7-enoyl, n-C14:1) + Diphosphate  (cytosol)
   Genes: WP_060819072.1

37. Acyl-(acyl carrier protein):phosphate acyltransferase (C16:0)
   H+ + Palmitoyl-ACP (n-C16:0ACP) + Phosphate → Acyl carrier protein + Hexadecanoyl-phosphate (n-C16:0)  (cytosol)

38. Acyl-phosphate:glycerol-3-phosphate acyltransferase (C16:0)
   Glycerol 3-phosphate + Hexadecanoyl-phosphate (n-C16:0) → 1-hexadecanoyl-sn-glycerol 3-phosphate + H+ + Phosphate  (cytosol)
   Genes: WP_060858050.1

39. 1-hexadecanoyl-sn-glycerol 3-phosphate O-acyltransferase (n-C16:0), EC 2.3.1.51
   1-hexadecanoyl-sn-glycerol 3-phosphate + Palmitoyl-ACP (n-C16:0ACP) → Acyl carrier protein + 1,2-dihexadecanoyl-sn-glycerol 3-phosphate  (cytosol)
   Genes: WP_060818675.1 or WP_060856950.1 or WP_099050604.1

40. CDP-diacylglycerol synthetase (n-C16:0), EC 2.7.7.41
   CTP + H+ + 1,2-dihexadecanoyl-sn-glycerol 3-phosphate → CDP-1,2-dihexadecanoylglycerol + Diphosphate  (cytosol)
   Genes: WP_060816783.1

41. CDP-Diacylglycerol pyrophostatase (n-C16:0), EC 3.6.1.26
   CDP-1,2-dihexadecanoylglycerol + H2O → CMP + 2 H+ + 1,2-dihexadecanoyl-sn-glycerol 3-phosphate  (cytosol)
   Genes: WP_060856703.1

42. Phosphatidate phosphatase (n-C16:0), EC 3.1.3.4
   H2O + 1,2-dihexadecanoyl-sn-glycerol 3-phosphate → 1,2-Diacyl-sn-glycerol (dihexadecanoyl, n-C16:0) + Phosphate  (cytosol)
   Genes: WP_060857443.1

43. Diacylglycerol kinase (n-C16:0), EC 2.7.1.107
   1,2-Diacyl-sn-glycerol (dihexadecanoyl, n-C16:0) + ATP → ADP + H+ + 1,2-dihexadecanoyl-sn-glycerol 3-phosphate  (cytosol)
   Genes: WP_060858492.1

44. CDPPT160
   CDP-1,2-dihexadecanoylglycerol + Myo-Inositol → CMP + H+ + Phosphatidyl 1D myo inositol  (cytosol)

45. Phosphatidylglycerol synthase (n-C16:0), EC 2.7.8.5
   CDP-1,2-dihexadecanoylglycerol + Glycerol 3-phosphate → CMP + H+ + Phosphatidylglycerophosphate (dihexadecanoyl, n-C16:0)  (cytosol)
   Genes: WP_060819787.1

46. Phosphatidylglycerol phosphate phosphatase (n-C16:0), EC 3.1.3.27
   H2O + Phosphatidylglycerophosphate (dihexadecanoyl, n-C16:0) → Phosphatidylglycerol (dihexadecanoyl, n-C16:0) + Phosphate  (cytosol)
   Genes: WP_060859036.1

47. Phosphatidylserine syntase (n-C16:0), EC 2.7.8.8
   CDP-1,2-dihexadecanoylglycerol + L-Serine → CMP + H+ + Phosphatidylserine (dihexadecanoyl, n-C16:0)  (cytosol)
   Genes: WP_060858502.1

48. Phosphatidylserine decarboxylase (n-C16:0), EC 4.1.1.65
   H+ + Phosphatidylserine (dihexadecanoyl, n-C16:0) → CO2 + Phosphatidylethanolamine (dihexadecanoyl, n-C16:0)  (cytosol)
   Genes: WP_060858501.1

49. Acylphosphatase (C16:0)
   H2O + Hexadecanoyl-phosphate (n-C16:0) → 2 H+ + Hexadecanoate (n-C16:0) + Phosphate  (cytosol)
   Genes: WP_060817954.1

50. 2-acyl-glycerophospho-ethanolamine acyltransferase (n-C16:0), EC 2.3.1.40
   2-Acyl-sn-glycero-3-phosphoethanolamine (n-C16:0) + ATP + Hexadecanoate (n-C16:0) → AMP + Phosphatidylethanolamine (dihexadecanoyl, n-C16:0) + Diphosphate  (cytosol)
   Genes: WP_060819072.1

51. 2-acyl-glycerophospho-glycerol acyltransferase (n-C16:0)
   2-Acyl-sn-glycero-3-phosphoglycerol (n-C16:0) + ATP + Hexadecanoate (n-C16:0) → AMP + Phosphatidylglycerol (dihexadecanoyl, n-C16:0) + Diphosphate  (cytosol)
   Genes: WP_060819072.1

52. Acyl-(acyl carrier protein):phosphate acyltransferase (C16:1)
   H+ + Cis-hexadec-9-enoyl-[acyl-carrier protein] (n-C16:1) + Phosphate → Acyl carrier protein + Hexadecanoyl-phosphate (n-C16:1)  (cytosol)

53. Acyl-phosphate:glycerol-3-phosphate acyltransferase (C16:1)
   Glycerol 3-phosphate + Hexadecanoyl-phosphate (n-C16:1) → 1-hexadec-9-enoyl-sn-glycerol 3-phosphate + H+ + Phosphate  (cytosol)
   Genes: WP_060858050.1

54. 1-hexadec-7-enoyl-sn-glycerol 3-phosphate O-acyltransferase (n-C16:1), EC 2.3.1.51
   1-hexadec-9-enoyl-sn-glycerol 3-phosphate + Cis-hexadec-9-enoyl-[acyl-carrier protein] (n-C16:1) → Acyl carrier protein + 1,2-dihexadec-9-enoyl-sn-glycerol 3-phosphate  (cytosol)

55. CDP-diacylglycerol synthetase (n-C16:1), EC 2.7.7.41
   CTP + H+ + 1,2-dihexadec-9-enoyl-sn-glycerol 3-phosphate → CDP-1,2-dihexadec-9-enoylglycerol + Diphosphate  (cytosol)
   Genes: WP_060816783.1

56. CDP-Diacylglycerol pyrophostatase (n-C16:1), EC 3.6.1.26
   CDP-1,2-dihexadec-9-enoylglycerol + H2O → CMP + 2 H+ + 1,2-dihexadec-9-enoyl-sn-glycerol 3-phosphate  (cytosol)
   Genes: WP_060856703.1

57. Phosphatidate phosphatase (n-C16:1)
   H2O + 1,2-dihexadec-9-enoyl-sn-glycerol 3-phosphate → 1,2-Diacyl-sn-glycerol (dihexadec-9-enoyl, n-C16:1) + Phosphate  (cytosol)

58. Diacylglycerol kinase (n-C16:1)
   1,2-Diacyl-sn-glycerol (dihexadec-9-enoyl, n-C16:1) + ATP → ADP + H+ + 1,2-dihexadec-9-enoyl-sn-glycerol 3-phosphate  (cytosol)
   Genes: WP_060858492.1

59. Phosphatidylglycerol synthase (n-C16:1), EC 2.7.8.5
   CDP-1,2-dihexadec-9-enoylglycerol + Glycerol 3-phosphate → CMP + H+ + Phosphatidylglycerophosphate (dihexadec-9-enoyl, n-C16:1)  (cytosol)
   Genes: WP_060819787.1

60. Phosphatidylglycerol phosphate phosphatase (n-C16:1), EC 3.1.3.27
   H2O + Phosphatidylglycerophosphate (dihexadec-9-enoyl, n-C16:1) → Phosphatidylglycerol (dihexadec-9-enoyl, n-C16:1) + Phosphate  (cytosol)
   Genes: WP_060859036.1

61. Phosphatidylserine syntase (n-C16:1), EC 2.7.8.8
   CDP-1,2-dihexadec-9-enoylglycerol + L-Serine → CMP + H+ + Phosphatidylserine (dihexadec-9-enoyl, n-C16:1)  (cytosol)
   Genes: WP_060858502.1

62. Phosphatidylserine decarboxylase (n-C16:1), EC 4.1.1.65
   H+ + Phosphatidylserine (dihexadec-9-enoyl, n-C16:1) → CO2 + Phosphatidylethanolamine (dihexadec-9enoyl, n-C16:1)  (cytosol)
   Genes: WP_060858501.1

63. Acyl-(acyl carrier protein):phosphate acyltransferase (C18:0)
   H+ + Octadecanoyl-ACP (n-C18:0ACP) + Phosphate → Acyl carrier protein + Octadecanoyl-phosphate (n-C18:0)  (cytosol)

64. Acyl-phosphate:glycerol-3-phosphate acyltransferase (C18:0)
   Glycerol 3-phosphate + Octadecanoyl-phosphate (n-C18:0) → 1-octadecanoyl-sn-glycerol 3-phosphate + H+ + Phosphate  (cytosol)
   Genes: WP_060858050.1

65. 1-octadecanoyl-sn-glycerol 3-phosphate O-acyltransferase (n-C18:0), EC 2.3.1.51
   1-octadecanoyl-sn-glycerol 3-phosphate + Octadecanoyl-ACP (n-C18:0ACP) → Acyl carrier protein + 1,2-dioctadecanoyl-sn-glycerol 3-phosphate  (cytosol)

66. CDP-diacylglycerol synthetase (n-C18:0), EC 2.7.7.41
   CTP + H+ + 1,2-dioctadecanoyl-sn-glycerol 3-phosphate → CDP-1,2-dioctadecanoylglycerol + Diphosphate  (cytosol)
   Genes: WP_060816783.1

67. CDP-Diacylglycerol pyrophostatase (n-C18:0), EC 3.6.1.26
   CDP-1,2-dioctadecanoylglycerol + H2O → CMP + 2 H+ + 1,2-dioctadecanoyl-sn-glycerol 3-phosphate  (cytosol)
   Genes: WP_060856703.1

68. Phosphatidate phosphatase (n-C18:0)
   H2O + 1,2-dioctadecanoyl-sn-glycerol 3-phosphate → 1,2-Diacyl-sn-glycerol (dioctadecanoyl, n-C18:0) + Phosphate  (cytosol)

69. Diacylglycerol kinase (n-C18:0)
   1,2-Diacyl-sn-glycerol (dioctadecanoyl, n-C18:0) + ATP → ADP + H+ + 1,2-dioctadecanoyl-sn-glycerol 3-phosphate  (cytosol)
   Genes: WP_060858492.1

70. Phosphatidylglycerol synthase (n-C18:0), EC 2.7.8.5
   CDP-1,2-dioctadecanoylglycerol + Glycerol 3-phosphate → CMP + H+ + Phosphatidylglycerophosphate (dioctadecanoyl, n-C18:0)  (cytosol)
   Genes: WP_060819787.1

71. Phosphatidylglycerol phosphate phosphatase (n-C18:0), EC 3.1.3.27
   H2O + Phosphatidylglycerophosphate (dioctadecanoyl, n-C18:0) → Phosphatidylglycerol (dioctadecanoyl, n-C18:0) + Phosphate  (cytosol)
   Genes: WP_060859036.1

72. Phosphatidylserine syntase (n-C18:0), EC 2.7.8.8
   CDP-1,2-dioctadecanoylglycerol + L-Serine → CMP + H+ + Phosphatidylserine (dioctadecanoyl, n-C18:0)  (cytosol)
   Genes: WP_060858502.1

73. Phosphatidylserine decarboxylase (n-C18:0), EC 4.1.1.65
   H+ + Phosphatidylserine (dioctadecanoyl, n-C18:0) → CO2 + Phosphatidylethanolamine (dioctadecanoyl, n-C18:0)  (cytosol)
   Genes: WP_060858501.1

74. Acylphosphatase (C18:0)
   H2O + Octadecanoyl-phosphate (n-C18:0) → 2 H+ + Octadecanoate (n-C18:0) + Phosphate  (cytosol)
   Genes: WP_060817954.1

75. 2-acyl-glycerophospho-ethanolamine acyltransferase (n-C18:0), EC 2.3.1.40
   2-Acyl-sn-glycero-3-phosphoethanolamine (n-C18:0) + ATP + Octadecanoate (n-C18:0) → AMP + Phosphatidylethanolamine (dioctadecanoyl, n-C18:0) + Diphosphate  (cytosol)
   Genes: WP_060819072.1

76. 2-acyl-glycerophospho-glycerol acyltransferase (n-C18:0)
   2-Acyl-sn-glycero-3-phosphoglycerol (n-C18:0) + ATP + Octadecanoate (n-C18:0) → AMP + Phosphatidylglycerol (dioctadecanoyl, n-C18:0) + Diphosphate  (cytosol)
   Genes: WP_060819072.1

77. Acyl-(acyl carrier protein):phosphate acyltransferase (C18:1)
   H+ + Cis-octadec-11-enoyl-[acyl-carrier protein] (n-C18:1) + Phosphate → Acyl carrier protein + Octadecanoyl-phosphate (n-C18:1)  (cytosol)

78. Acyl-phosphate:glycerol-3-phosphate acyltransferase (C18:1)
   Glycerol 3-phosphate + Octadecanoyl-phosphate (n-C18:1) → 1-octadec-11-enoyl-sn-glycerol 3-phosphate + H+ + Phosphate  (cytosol)
   Genes: WP_060858050.1

79. 1-octadec-7-enoyl-sn-glycerol 3-phosphate O-acyltransferase (n-C18:1), EC 2.3.1.51
   1-octadec-11-enoyl-sn-glycerol 3-phosphate + Cis-octadec-11-enoyl-[acyl-carrier protein] (n-C18:1) → Acyl carrier protein + 1,2-dioctadec-11-enoyl-sn-glycerol 3-phosphate  (cytosol)

80. CDP-diacylglycerol synthetase (n-C18:1), EC 2.7.7.41
   CTP + H+ + 1,2-dioctadec-11-enoyl-sn-glycerol 3-phosphate → CDP-1,2-dioctadec-11-enoylglycerol + Diphosphate  (cytosol)
   Genes: WP_060816783.1

81. CDP-Diacylglycerol pyrophostatase (n-C18:1), EC 3.6.1.26
   CDP-1,2-dioctadec-11-enoylglycerol + H2O → CMP + 2 H+ + 1,2-dioctadec-11-enoyl-sn-glycerol 3-phosphate  (cytosol)
   Genes: WP_060856703.1

82. Phosphatidate phosphatase (n-C18:1)
   H2O + 1,2-dioctadec-11-enoyl-sn-glycerol 3-phosphate → 1,2-Diacyl-sn-glycerol (dioctadec-11-enoyl, n-C18:1) + Phosphate  (cytosol)

83. Diacylglycerol kinase (n-C18:1)
   1,2-Diacyl-sn-glycerol (dioctadec-11-enoyl, n-C18:1) + ATP → ADP + H+ + 1,2-dioctadec-11-enoyl-sn-glycerol 3-phosphate  (cytosol)
   Genes: WP_060858492.1

84. Phosphatidylglycerol synthase (n-C18:1), EC 2.7.8.5
   CDP-1,2-dioctadec-11-enoylglycerol + Glycerol 3-phosphate → CMP + H+ + Phosphatidylglycerophosphate (dioctadec-11-enoyl, n-C18:1)  (cytosol)
   Genes: WP_060819787.1

85. Phosphatidylglycerol phosphate phosphatase (n-C18:1), EC 3.1.3.27
   H2O + Phosphatidylglycerophosphate (dioctadec-11-enoyl, n-C18:1) → Phosphatidylglycerol (dioctadec-11-enoyl, n-C18:1) + Phosphate  (cytosol)
   Genes: WP_060859036.1

86. Phosphatidylserine syntase (n-C18:1), EC 2.7.8.8
   CDP-1,2-dioctadec-11-enoylglycerol + L-Serine → CMP + H+ + Phosphatidylserine (dioctadec-11-enoyl, n-C18:1)  (cytosol)
   Genes: WP_060858502.1

87. Phosphatidylserine decarboxylase (n-C18:1), EC 4.1.1.65
   H+ + Phosphatidylserine (dioctadec-11-enoyl, n-C18:1) → CO2 + Phosphatidylethanolamine (dioctadec-11-enoyl, n-C18:1)  (cytosol)
   Genes: WP_060858501.1

88. Acylphosphatase (C18:1)
   H2O + Octadecanoyl-phosphate (n-C18:1) → 2 H+ + Octadecenoate (n-C18:1) + Phosphate  (cytosol)
   Genes: WP_060817954.1

89. 2-acyl-glycerophospho-ethanolamine acyltransferase (n-C18:1)
   2-Acyl-sn-glycero-3-phosphoethanolamine (n-C18:1) + ATP + Octadecenoate (n-C18:1) → AMP + Phosphatidylethanolamine (dioctadec-11-enoyl, n-C18:1) + Diphosphate  (cytosol)
   Genes: WP_060819072.1

90. 2-acyl-glycerophospho-glycerol acyltransferase (n-C18:1)
   2-Acyl-sn-glycero-3-phosphoglycerol (n-C18:1) + ATP + Octadecenoate (n-C18:1) → AMP + Phosphatidylglycerol (dioctadec-11-enoyl, n-C18:1) + Diphosphate  (cytosol)
   Genes: WP_060819072.1

91. Glycerophosphodiester phosphodiesterase (Glycerophosphocholine), EC 3.1.4.46
   Sn-Glycero-3-phosphocholine + H2O → Choline + Glycerol 3-phosphate + H+  (cytosol)
   Genes: WP_060857231.1 or WP_060858213.1 or WP_099050602.1

92. Glycerol-3-phosphate dehydrogenase (NAD), EC 1.1.1.94
   Glycerol 3-phosphate + NAD+ ⇌ Dihydroxyacetone phosphate + H+ + NADH  (cytosol)
   Genes: WP_060817331.1 or WP_060857755.1

93. Glycerol-3-phosphate dehydrogenase (NADP), EC 1.1.1.94
   Dihydroxyacetone phosphate + H+ + NADPH → Glycerol 3-phosphate + NADP+  (cytosol)
   Genes: WP_060817331.1

94. Glycerophosphodiester phosphodiesterase (Glycerophosphoserine), EC 3.1.4.46
   Glycerophosphoserine + H2O → Glycerol 3-phosphate + H+ + L-Serine  (cytosol)
   Genes: WP_060858213.1 or WP_099050602.1

95. Glycerophosphodiester phosphodiesterase (Glycerophosphoglycerol), EC 3.1.4.46
   Glycerophosphoglycerol + H2O → Glycerol + Glycerol 3-phosphate + H+  (cytosol)
   Genes: WP_060858213.1 or WP_099050602.1

96. Glycerophosphodiester phosphodiesterase (Glycerophosphoinositol), EC 3.1.4.44
   Sn-Glycero-3-phospho-1-inositol + H2O → Glycerol 3-phosphate + H+ + Myo-Inositol  (cytosol)
   Genes: WP_060858213.1 or WP_099050602.1

97. Lysophospholipase L2 (2-acylglycerophosphotidate, n-C12:0), EC 3.1.1.5
   2-dodecanoyl-sn-glycerol 3-phosphate + H2O → Dodecanoate (n-C12:0) + Glycerol 3-phosphate + 2 H+  (cytosol)

98. 2-acyl-glycerophospho-ethanolamine acyltransferase (n-C12:0)
   2-Acyl-sn-glycero-3-phosphoethanolamine (n-C12:0) + ATP + Dodecanoate (n-C12:0) → AMP + Phosphatidylethanolamine (didodecanoyl, n-C12:0) + Diphosphate  (cytosol)
   Genes: WP_060819072.1

99. 2-acyl-glycerophospho-glycerol acyltransferase (n-C12:0)
   2-Acyl-sn-glycero-3-phosphoglycerol (n-C12:0) + ATP + Dodecanoate (n-C12:0) → AMP + Phosphatidylglycerol (didodecanoyl, n-C12:0) + Diphosphate  (cytosol)
   Genes: WP_060819072.1

100. Lysophospholipase L2 (2-acylglycerophosphotidate, n-C14:0), EC 3.1.1.5
   2-tetradecanoyl-sn-glycerol 3-phosphate + H2O → Glycerol 3-phosphate + 2 H+ + Tetradecanoate (n-C14:0)  (cytosol)

101. 2-acyl-glycerophospho-ethanolamine acyltransferase (n-C14:0)
   2-Acyl-sn-glycero-3-phosphoethanolamine (n-C14:0) + ATP + Tetradecanoate (n-C14:0) → AMP + Phosphatidylethanolamine (ditetradecanoyl, n-C14:0) + Diphosphate  (cytosol)
   Genes: WP_060819072.1

102. 2-acyl-glycerophospho-glycerol acyltransferase (n-C14:0)
   2-Acyl-sn-glycero-3-phosphoglycerol (n-C14:0) + ATP + Tetradecanoate (n-C14:0) → AMP + Phosphatidylglycerol (ditetradecanoyl, n-C14:0) + Diphosphate  (cytosol)
   Genes: WP_060819072.1

103. Lysophospholipase L2 (2-acylglycerophosphotidate, n-C14:1), EC 3.1.1.5
   2-tetradec-7-enoyl-sn-glycerol 3-phosphate + H2O → Glycerol 3-phosphate + 2 H+ + Tetradecenoate (n-C14:1)  (cytosol)

104. Lysophospholipase L2 (2-acylglycerophosphotidate, n-C16:0), EC 3.1.1.5
   2-hexadecanoyl-sn-glycerol 3-phosphate + H2O → Glycerol 3-phosphate + 2 H+ + Hexadecanoate (n-C16:0)  (cytosol)

105. Lysophospholipase L2 (2-acylglycerophosphotidate, n-C16:1)
   2-hexadec-9-enoyl-sn-glycerol 3-phosphate + H2O → Glycerol 3-phosphate + 2 H+ + Hexadecenoate (n-C16:1)  (cytosol)

Subsystem: Glycerophospholipid metabolism